Fatty acid degradation - Aphanizomenon flos-aquae
KEGG pathway aflo00071
Organism: Aphanizomenon flos-aquae (Prokaryotes > Bacteria > Cyanobacteriota > Aphanizomenon)
Derived from the reference map by orthology, which does not show that the pathway is active here.
Only part of this genome's gene assignments is listed here.
Class: Metabolism > Lipid metabolism

## Reactions
- (S)-3-Hydroxyhexadecanoyl-CoA <=> 3-Oxopalmitoyl-CoA. (S)-3-Hydroxyhexadecanoyl-CoA + NAD+ <=> 3-Oxopalmitoyl-CoA + NADH + H+ (R04737, EC 1.1.1.35). Catalysed by 3-hydroxyacyl-CoA dehydrogenase: HEQ12_10805.
- 3-Oxopalmitoyl-CoA <=> Tetradecanoyl-CoA + Acetyl-CoA. Tetradecanoyl-CoA + Acetyl-CoA <=> CoA + 3-Oxopalmitoyl-CoA (R03991, EC 2.3.1.16). Catalysed by acetyl-CoA acyltransferase: HEQ12_10810.
- (S)-3-Hydroxytetradecanoyl-CoA <=> 3-Oxotetradecanoyl-CoA. (S)-3-Hydroxytetradecanoyl-CoA + NAD+ <=> 3-Oxotetradecanoyl-CoA + NADH (R04739, EC 1.1.1.35). Catalysed by 3-hydroxyacyl-CoA dehydrogenase: HEQ12_10805.
- 3-Oxotetradecanoyl-CoA <=> Lauroyl-CoA + Acetyl-CoA. Lauroyl-CoA + Acetyl-CoA <=> CoA + 3-Oxotetradecanoyl-CoA (R03858, EC 2.3.1.16). Catalysed by acetyl-CoA acyltransferase: HEQ12_10810.
- (S)-3-Hydroxydodecanoyl-CoA <=> 3-Oxododecanoyl-CoA. (S)-3-Hydroxydodecanoyl-CoA + NAD+ <=> 3-Oxododecanoyl-CoA + NADH + H+ (R04741, EC 1.1.1.35). Catalysed by 3-hydroxyacyl-CoA dehydrogenase: HEQ12_10805.
- 3-Oxododecanoyl-CoA <=> Decanoyl-CoA + Acetyl-CoA. Decanoyl-CoA + Acetyl-CoA <=> CoA + 3-Oxododecanoyl-CoA (R04742, EC 2.3.1.16). Catalysed by acetyl-CoA acyltransferase: HEQ12_10810.
- (S)-Hydroxydecanoyl-CoA <=> 3-Oxodecanoyl-CoA. (S)-Hydroxydecanoyl-CoA + NAD+ <=> 3-Oxodecanoyl-CoA + NADH + H+ (R04743, EC 1.1.1.35). Catalysed by 3-hydroxyacyl-CoA dehydrogenase: HEQ12_10805.
- 3-Oxodecanoyl-CoA <=> Octanoyl-CoA + Acetyl-CoA. Octanoyl-CoA + Acetyl-CoA <=> CoA + 3-Oxodecanoyl-CoA (R03778, EC 2.3.1.16). Catalysed by acetyl-CoA acyltransferase: HEQ12_10810.
- (S)-3-Hydroxyoctanoyl-CoA <=> 3-Oxooctanoyl-CoA. (S)-3-Hydroxyoctanoyl-CoA + NAD+ <=> 3-Oxooctanoyl-CoA + NADH + H+ (R04745, EC 1.1.1.35). Catalysed by 3-hydroxyacyl-CoA dehydrogenase: HEQ12_10805.
- 3-Oxooctanoyl-CoA <=> Hexanoyl-CoA + Acetyl-CoA. Hexanoyl-CoA + Acetyl-CoA <=> CoA + 3-Oxooctanoyl-CoA (R04747, EC 2.3.1.16). Catalysed by acetyl-CoA acyltransferase: HEQ12_10810.
- (S)-Hydroxyhexanoyl-CoA <=> 3-Oxohexanoyl-CoA. (S)-Hydroxyhexanoyl-CoA + NAD+ <=> 3-Oxohexanoyl-CoA + NADH + H+ (R04748, EC 1.1.1.35). Catalysed by 3-hydroxyacyl-CoA dehydrogenase: HEQ12_10805.
- 3-Oxohexanoyl-CoA <=> Butanoyl-CoA + Acetyl-CoA. Acetyl-CoA + Butanoyl-CoA <=> CoA + 3-Oxohexanoyl-CoA (R01177, EC 2.3.1.16). Catalysed by acetyl-CoA acyltransferase: HEQ12_10810.
- (S)-3-Hydroxybutanoyl-CoA <=> Acetoacetyl-CoA. (S)-3-Hydroxybutanoyl-CoA + NAD+ <=> Acetoacetyl-CoA + NADH + H+ (R01975, EC 1.1.1.35). Catalysed by 3-hydroxyacyl-CoA dehydrogenase: HEQ12_10805.
- Acetoacetyl-CoA <=> Acetyl-CoA. 2 Acetyl-CoA <=> CoA + Acetoacetyl-CoA (R00238, EC 2.3.1.16). Catalysed by acetyl-CoA acyltransferase: HEQ12_10810.
- Hexadecanoic acid <=> Palmitoyl-CoA. ATP + Hexadecanoic acid + CoA <=> AMP + Palmitoyl-CoA + Diphosphate (R01280, EC 6.2.1.3). Catalysed by long-chain-fatty-acid---CoA ligase: HEQ12_08105.
- Primary alcohol <=> Aldehyde. Primary alcohol + NAD+ <=> Aldehyde + NADH + H+ (R00623, EC 1.1.1.1). Catalysed by S-(hydroxymethyl)glutathione dehydrogenase / alcohol dehydrogenase: HEQ12_13785.
- Aldehyde <=> Fatty acid. Aldehyde + NAD+ + H2O <=> Fatty acid + NADH + H+ (R00631, EC 1.2.1.3). Catalysed by aldehyde dehydrogenase (NAD+): HEQ12_12770.

## Modules complete in this genome
- beta-Oxidation, acyl-CoA synthesis (M00086)
